One carbon pool by folate - Halomonas profundus
KEGG pathway hpro00670
Organism: Halomonas profundus (Prokaryotes > Bacteria > other Gammaproteobacteria > Halomonas)
Derived from the reference map by orthology, which does not show that the pathway is active here.
Class: Metabolism > Metabolism of cofactors and vitamins

## Betaine biosynthesis, choline => betaine (module M00555, complete in this genome)
1. Choline => Betaine aldehyde. Choline + Acceptor <=> Betaine aldehyde + Reduced acceptor (R01025, EC 1.1.99.1). Catalysed by choline dehydrogenase: betA (LMS44_09865).
2. Betaine aldehyde => Betaine. Betaine aldehyde + NAD+ + H2O <=> Betaine + NADH + 2 H+ (R02565, EC 1.2.1.8). Catalysed by betaine-aldehyde dehydrogenase: betB (LMS44_09870), LMS44_10490, LMS44_19325. Alternatively: Betaine aldehyde + NADP+ + H2O <=> Betaine + NADPH + 2 H+ (R02566, EC 1.2.1.8). Catalysed by betaine-aldehyde dehydrogenase: betB, LMS44_10490, LMS44_19325.

## C1-unit interconversion, prokaryotes (module M00140, partly present)
1. Tetrahydrofolate <=> 5,10-Methylenetetrahydrofolate. 5,10-Methylenetetrahydrofolate + Glycine + H2O <=> Tetrahydrofolate + L-Serine (R00945, EC 2.1.2.1). Catalysed by glycine hydroxymethyltransferase: LMS44_06930, LMS44_21000.
2. 5,10-Methylenetetrahydrofolate <=> 5,10-Methenyltetrahydrofolate. 5,10-Methylenetetrahydrofolate + NADP+ <=> 5,10-Methenyltetrahydrofolate + NADPH (R01220, EC 1.5.1.5). Catalysed by methylenetetrahydrofolate dehydrogenase (NADP+) / methenyltetrahydrofolate cyclohydrolase: folD (LMS44_11095).
3. 5,10-Methenyltetrahydrofolate <=> 10-Formyltetrahydrofolate. 5,10-Methenyltetrahydrofolate + H2O <=> 10-Formyltetrahydrofolate + H+ (R01655, EC 3.5.4.9). Catalysed by methylenetetrahydrofolate dehydrogenase (NADP+) / methenyltetrahydrofolate cyclohydrolase: folD.
4. 10-Formyltetrahydrofolate <=> Tetrahydrofolate. Reaction R00943. No gene is listed for this step.

## Further reactions
- L-Methionine => S-Adenosyl-L-methionine. Orthophosphate + Diphosphate + S-Adenosyl-L-methionine <=> ATP + L-Methionine + H2O (R00177, EC 2.5.1.6). Catalysed by S-adenosylmethionine synthetase: metK (LMS44_00295).
- 5-Methyltetrahydrofolate <=> Tetrahydrofolate. 5-Methyltetrahydrofolate + L-Homocysteine <=> Tetrahydrofolate + L-Methionine (R00946, EC 2.1.1.13). Catalysed by 5-methyltetrahydrofolate--homocysteine methyltransferase: metH (LMS44_11425).
- Tetrahydrofolate <=> 5,10-Methylenetetrahydrofolate. [Protein]-S8-aminomethyldihydrolipoyllysine + Tetrahydrofolate <=> Dihydrolipoylprotein + 5,10-Methylenetetrahydrofolate + Ammonia (R04125, EC 2.1.2.10). Catalysed by glycine cleavage system T protein (aminomethyltransferase): gcvT (LMS44_11020).
- 5,10-Methylenetetrahydrofolate <=> Dihydrofolate. dUMP + 5,10-Methylenetetrahydrofolate <=> Dihydrofolate + dTMP (R02101, EC 2.1.1.45). Catalysed by thymidylate synthase: LMS44_07435, LMS44_08205.
- Dihydrofolate <=> Tetrahydrofolate. Tetrahydrofolate + NAD+ <=> Dihydrofolate + NADH + H+ (R00936, EC 1.5.1.3). Catalysed by dihydrofolate reductase: LMS44_07440.
- Dihydrofolate <=> Tetrahydrofolate. Tetrahydrofolate + NADP+ <=> Dihydrofolate + NADPH + H+ (R00939, EC 1.5.1.3). Catalysed by dihydrofolate reductase: LMS44_07440.
- 5,10-Methylenetetrahydrofolate => 5-Methyltetrahydrofolate. 5-Methyltetrahydrofolate + NAD+ <=> 5,10-Methylenetetrahydrofolate + NADH + H+ (R07168, EC 1.5.1.54). Catalysed by methylenetetrahydrofolate reductase (NADH): metF (LMS44_00310).
- 5,10-Methenyltetrahydrofolate => Folinic acid. Folinic acid <=> 5,10-Methenyltetrahydrofolate + H2O (R02300, EC 2.1.2.10). Catalysed by glycine cleavage system T protein (aminomethyltransferase): gcvT.
- Folinic acid => 5,10-Methenyltetrahydrofolate. ATP + Folinic acid + H+ <=> ADP + Orthophosphate + 5,10-Methenyltetrahydrofolate (R02301, EC 6.3.3.2). Catalysed by 5-formyltetrahydrofolate cyclo-ligase: LMS44_00115.
- 5,10-Methenyltetrahydrofolate => Tetrahydrofolate. 5'-Phosphoribosylglycinamide + 5,10-Methenyltetrahydrofolate + H2O <=> 5'-Phosphoribosyl-N-formylglycinamide + Tetrahydrofolate (R04326, EC 2.1.2.2). Catalysed by phosphoribosylglycinamide formyltransferase 1: purN (LMS44_12540).
- 10-Formyltetrahydrofolate => Tetrahydrofolate. 10-Formyltetrahydrofolate + H2O <=> Formate + Tetrahydrofolate (R00944, EC 3.5.1.10). Catalysed by formyltetrahydrofolate deformylase: purU (LMS44_12420), purU (LMS44_20975).
- 10-Formyltetrahydrofolate <=> Tetrahydrofolate. 10-Formyltetrahydrofolate + 5'-Phosphoribosylglycinamide <=> Tetrahydrofolate + 5'-Phosphoribosyl-N-formylglycinamide (R04325, EC 2.1.2.2). Catalysed by phosphoribosylglycinamide formyltransferase 1: purN.
- 10-Formyltetrahydrofolate <=> Tetrahydrofolate. 10-Formyltetrahydrofolate + 1-(5'-Phosphoribosyl)-5-amino-4-imidazolecarboxamide <=> Tetrahydrofolate + 1-(5'-Phosphoribosyl)-5-formamido-4-imidazolecarboxamide (R04560, EC 2.1.2.3). Catalysed by phosphoribosylaminoimidazolecarboxamide formyltransferase / IMP cyclohydrolase: purH (LMS44_10095).
- L-Homocysteine => L-Methionine. S-Methyl-L-methionine + L-Homocysteine <=> 2 L-Methionine (R11063, EC 2.1.1.10). Catalysed by homocysteine S-methyltransferase: mmuM (LMS44_15315).
- Folate => Tetrahydrofolate. Tetrahydrofolate + 2 NAD+ <=> Folate + 2 NADH + 2 H+ (R00937, EC 1.5.1.3). Catalysed by dihydrofolate reductase: LMS44_07440.
- Folate => Tetrahydrofolate. Tetrahydrofolate + 2 NADP+ <=> Folate + 2 NADPH + 2 H+ (R00940, EC 1.5.1.3). Catalysed by dihydrofolate reductase: LMS44_07440.
- Folate <=> Dihydrofolate. Dihydrofolate + NAD+ <=> Folate + NADH + H+ (R02235, EC 1.5.1.3). Catalysed by dihydrofolate reductase: LMS44_07440.
- Folate <=> Dihydrofolate. Dihydrofolate + NADP+ <=> Folate + NADPH + H+ (R02236, EC 1.5.1.3). Catalysed by dihydrofolate reductase: LMS44_07440.

## Other genes on the map
- gcvP (LMS44_11005): aminomethyl-transferring glycine dehydrogenase [K00281; EC 1.4.4.2]
- lpdA (LMS44_06390): dihydrolipoyl dehydrogenase [K00382; EC 1.8.1.4]
- gcvH (LMS44_11010): glycine cleavage system H protein [K02437]

## Modules complete in this genome
- Betaine biosynthesis, choline => betaine (M00555)
- Glycine cleavage system (M00621)
